Organism: Micromonas commoda
Source: MapMan bin assignment (PLAZA 5.0)

Genes assigned to this bin (1):
- MCO09G760

MapMan bin: Lipid metabolism > glycerolipid biosynthesis > phosphatidylcholine > acyl-CoA:lysophosphatidylcholine acyltransferase
Identifier: 5.2.5.6
Parent bin: Lipid metabolism > glycerolipid biosynthesis > phosphatidylcholine
